Pathway: Carbon fixation in photosynthetic organisms - Mesoplasma coleopterae
KEGG pathway mcol00710
Organism: Mesoplasma coleopterae (Prokaryotes > Bacteria > Mycoplasmatota > Mesoplasma)
Projected from a reference pathway through KEGG orthologs, so not all of it need apply to this organism.
Only part of this genome's gene assignments is listed here.
Class: Metabolism > Energy metabolism

Reductive pentose phosphate cycle (Calvin cycle) (module M00165, partly present)
1. CO2 + D-Ribulose 1,5-bisphosphate => 3-Phospho-D-glycerate. Reaction R00024.
2. 3-Phospho-D-glycerate => 3-Phospho-D-glyceroyl phosphate. ATP + 3-Phospho-D-glycerate <=> ADP + 3-Phospho-D-glyceroyl phosphate (R01512, EC 2.7.2.3). Catalysed by phosphoglycerate kinase: pgk (MCOLE_v1c06030).
3. 3-Phospho-D-glyceroyl phosphate => D-Glyceraldehyde 3-phosphate. D-Glyceraldehyde 3-phosphate + Orthophosphate + NAD+ <=> 3-Phospho-D-glyceroyl phosphate + NADH + H+ (R01061, EC 1.2.1.12). Catalysed by glyceraldehyde 3-phosphate dehydrogenase (phosphorylating): gap (MCOLE_v1c06040).
4. D-Glyceraldehyde 3-phosphate <=> Glycerone phosphate (R01015, EC 5.3.1.1). Catalysed by triosephosphate isomerase (TIM): tpiA (MCOLE_v1c05260).
5. D-Glyceraldehyde 3-phosphate + Glycerone phosphate => D-Fructose 1,6-bisphosphate. D-Fructose 1,6-bisphosphate <=> Glycerone phosphate + D-Glyceraldehyde 3-phosphate (R01068, EC 4.1.2.13). Catalysed by fructose-bisphosphate aldolase, class II: fbaA (MCOLE_v1c06600).
6. D-Fructose 1,6-bisphosphate => D-Fructose 6-phosphate. Reaction R00762.
7. D-Fructose 6-phosphate + D-Glyceraldehyde 3-phosphate <=> D-Erythrose 4-phosphate + D-Xylulose 5-phosphate (R01067, EC 2.2.1.1). Catalysed by transketolase: tkt (MCOLE_v1c03600).
8. D-Erythrose 4-phosphate + Glycerone phosphate => Sedoheptulose 1,7-bisphosphate. Sedoheptulose 1,7-bisphosphate <=> Glycerone phosphate + D-Erythrose 4-phosphate (R01829, EC 4.1.2.13). Catalysed by fructose-bisphosphate aldolase, class II: fbaA.
9. From the product of step 7: D-Erythrose 4-phosphate + D-Fructose 6-phosphate => Sedoheptulose 7-phosphate + D-Glyceraldehyde 3-phosphate. Reaction R08575.
10. From the product of step 8: Sedoheptulose 1,7-bisphosphate => Sedoheptulose 7-phosphate. Reaction R01845.
11. Sedoheptulose 7-phosphate + D-Glyceraldehyde 3-phosphate <=> D-Ribose 5-phosphate + D-Xylulose 5-phosphate (R01641, EC 2.2.1.1). Catalysed by transketolase: tkt.
12. D-Ribose 5-phosphate <=> D-Ribulose 5-phosphate (R01056, EC 5.3.1.6). Catalysed by ribose 5-phosphate isomerase B: rpiB (MCOLE_v1c01190).
13. From the product of step 11: D-Xylulose 5-phosphate => D-Ribulose 5-phosphate. D-Ribulose 5-phosphate <=> D-Xylulose 5-phosphate (R01529, EC 5.1.3.1). Catalysed by ribulose-phosphate 3-epimerase: rpe (MCOLE_v1c02400).
14. D-Ribulose 5-phosphate => D-Ribulose 1,5-bisphosphate. Reaction R01523.
